A KEGG organism pathway
Organism: Clostridium chauvoei (Prokaryotes > Bacteria > Clostridia > Clostridium)
Derived from the reference map by orthology, which does not show that the pathway is active here.

Reactions:
* 3-Methyl-2-oxobutanoic acid => L-Valine. L-Valine + 2-Oxoglutarate <=> 3-Methyl-2-oxobutanoic acid + L-Glutamate (R01214, EC 2.6.1.42). Catalysed by branched-chain amino acid aminotransferase: BTM20_04520, BTM20_04880.
* (S)-3-Methyl-2-oxopentanoic acid => L-Isoleucine. L-Isoleucine + 2-Oxoglutarate <=> (S)-3-Methyl-2-oxopentanoic acid + L-Glutamate (R02199, EC 2.6.1.42). Catalysed by branched-chain amino acid aminotransferase: BTM20_04520, BTM20_04880.
* L-Threonine => 2-Oxobutanoate. L-Threonine <=> 2-Oxobutanoate + Ammonia (R00996, EC 4.3.1.19). Catalysed by threonine dehydratase: BTM20_07545.
* L-Leucine <=> 4-Methyl-2-oxopentanoate. L-Leucine + 2-Oxoglutarate <=> 4-Methyl-2-oxopentanoate + L-Glutamate (R01090, EC 2.6.1.42). Catalysed by branched-chain amino acid aminotransferase: BTM20_04520, BTM20_04880.

This pathway is Valine, leucine and isoleucine biosynthesis - Clostridium chauvoei.
KEGG pathway cchv00290
Class: Metabolism > Amino acid metabolism
